# Nucleotide metabolism > purines > catabolism > allantoate amidohydrolase (AAH)

Organism: Brachypodium distachyon
Source: MapMan bin assignment (PLAZA 5.0)

Genes assigned to this bin (1):
- LOC100835283 (probable allantoate deiminase)

Identifier: 6.1.5.8
Parent bin: Nucleotide metabolism > purines > catabolism
